Pectin degradation in Pelagibacterium halotolerans B2

Class: Glycan metabolism. Proteins placed by automatic annotation (unreviewed entries).

Sub-pathway: 2-dehydro-3-deoxy-D-gluconate from pectin
Step 4 of 5: 5-dehydro-4-deoxy-D-glucuronate isomerase (EC 5.3.1.17). Genes: kduI (KKY_3037, G4RFM8)
  5-dehydro-4-deoxy-D-glucuronate = 3-deoxy-D-glycero-2,5-hexodiulosonate [RHEA:23896]
